A KEGG organism pathway
Organism: Spiroplasma monobiae (Prokaryotes > Bacteria > Mycoplasmatota > Spiroplasma)
Derived from the reference map by orthology, which does not show that the pathway is active here.
Only part of this genome's gene assignments is listed here.

Reaction sequence 1 (genes listed for only part of it)
1) L-Methionine => S-Adenosyl-L-methionine. Orthophosphate + Diphosphate + S-Adenosyl-L-methionine <=> ATP + L-Methionine + H2O (R00177, EC 2.5.1.6). Catalysed by S-adenosylmethionine synthetase: metK (SMONO_v1c06350).
2) S-Adenosyl-L-methionine => S-Adenosyl-L-homocysteine. S-Adenosyl-L-methionine + DNA cytosine <=> S-Adenosyl-L-homocysteine + 5-Methylcytosine in DNA (R04858, EC 2.1.1.37). Catalysed by DNA (cytosine-5)-methyltransferase 1: dcm (SMONO_v1c05250), SMONO_v1c05280.
3) S-Adenosyl-L-homocysteine => L-Homocysteine. Reaction R00192.
4) L-Serine + L-Homocysteine => L-Cystathionine. Reaction R01290.

Further reactions
  5'-Methylthioadenosine => 5-Methylthio-D-ribose. 5'-Methylthioadenosine + H2O <=> Adenine + 5-Methylthio-D-ribose (R01401, EC 3.2.2.9). Catalysed by adenosylhomocysteine nucleosidase: mtnN (SMONO_v1c05320).
  S-Adenosyl-L-homocysteine => S-Ribosyl-L-homocysteine. S-Adenosyl-L-homocysteine + H2O <=> S-Ribosyl-L-homocysteine + Adenine (R00194, EC 3.2.2.9). Catalysed by adenosylhomocysteine nucleosidase: mtnN.
  Mercaptopyruvate => 3-Mercaptolactate. 3-Mercaptolactate + NAD+ <=> Mercaptopyruvate + NADH + H+ (R03104, EC 1.1.1.27). Catalysed by L-lactate dehydrogenase: ldh (SMONO_v1c07120).

The pathway described above: Cysteine and methionine metabolism - Spiroplasma monobiae
KEGG pathway smoo00270
Class: Metabolism > Amino acid metabolism
